AMP biosynthesis via salvage pathway in candidate division TM6 bacterium JCVI TM6SC1

Class: Purine metabolism. Proteins placed by automatic annotation (unreviewed entries).

Sub-pathway: AMP from ADP
Step 1 of 1: adenylate kinase (EC 2.7.4.3). Genes: adk (J120_03295, A0A0D2JLT1)
  AMP + ATP = 2 ADP [RHEA:12973]
